# Rugositalea oryzae YC6860

Carbohydrate-active enzymes of this genome, by CAZy family (locus or protein name [GenBank protein]).
Taxonomy ID: 674703
Lineage: cellular organisms; Bacteria; Pseudomonadati; Pseudomonadota; Alphaproteobacteria; Hyphomicrobiales; Nitrobacteraceae; Rugositalea
Glycoside Hydrolases (GH) in 37 proteins; GlycosylTransferases (GT) in 95 proteins; Polysaccharide Lyases (PL) in 1 proteins; Carbohydrate Esterases (CE) in 7 proteins; Carbohydrate-Binding Modules (CBM) in 5 proteins

GH3
  RHPLAN_18200 [AMN40271.1]
  RHPLAN_34320 [AMN41866.1]
GH10
  RHPLAN_51900 [AMN43613.1]
GH13
  RHPLAN_55290 [AMN43945.1]
  RHPLAN_38700 [AMN42302.1]
  RHPLAN_38710 [AMN42303.1]
  RHPLAN_55280 [AMN43944.1]
  RHPLAN_55330 [AMN43949.1]
GH15
  RHPLAN_67570 [AMN45163.1]
GH16
  RHPLAN_53610 [AMN43777.1]
GH17
  RHPLAN_35510 [AMN41983.1]
GH17+GT2
  RHPLAN_35490 [AMN41981.1]
GH23
  RHPLAN_61420 [AMN44553.1]
  RHPLAN_06780 [AMN39140.1]
  RHPLAN_59850 [AMN44396.1]
  RHPLAN_19550 [AMN40406.1]
  RHPLAN_08550 [AMN39317.1]
  RHPLAN_10190 [AMN39481.1]
  RHPLAN_42710 [AMN42701.1]
  RHPLAN_36790 [AMN42111.1]
GH39
  RHPLAN_52290 [AMN43651.1]
GH77
  RHPLAN_55270 [AMN43943.1]
GH102
  RHPLAN_02530 [AMN38718.1]
GH103
  RHPLAN_33090 [AMN41743.1]
  RHPLAN_17070 [AMN40162.1]
  RHPLAN_17060 [AMN40161.1]
  RHPLAN_19460 [AMN40397.1]
  RHPLAN_23590 [AMN40799.1]
  RHPLAN_40100 [AMN42442.1]
GH130
  RHPLAN_06140 [AMN39076.1]
GH171
  RHPLAN_06720 [AMN39134.1]
GH176
  RHPLAN_22140 [AMN40654.1]
GHnc
  RHPLAN_47350 [AMN43159.1]
GT1
  RHPLAN_70570 [AMN45463.1]
GT2
  RHPLAN_29870 [AMN41423.1]
  RHPLAN_53280 [AMN43745.1]
  RHPLAN_10630 [AMN39525.1]
  RHPLAN_23270 [AMN40767.1]
  RHPLAN_51960 [AMN43619.1]
  RHPLAN_52140 [AMN43637.1]
  RHPLAN_50080 [AMN43432.1]
  RHPLAN_01780 [AMN38643.1]
  RHPLAN_51950 [AMN43618.1]
  RHPLAN_13770 [AMN39832.1]
  RHPLAN_49770 [AMN43401.1]
  RHPLAN_33520 [AMN41786.1]
  RHPLAN_52160 [AMN43639.1]
  RHPLAN_13790 [AMN39834.1]
  RHPLAN_16110 [AMN40066.1]
  RHPLAN_12360 [AMN39697.1]
  RHPLAN_50590 [AMN43483.1]
  RHPLAN_10790 [AMN39541.1]
  RHPLAN_47840 [AMN43208.1]
  RHPLAN_06600 [AMN39122.1]
  RHPLAN_15740 [AMN40029.1]
  RHPLAN_13730 [AMN39828.1]
  RHPLAN_50580 [AMN43482.1]
  RHPLAN_36660 [AMN42098.1]
  RHPLAN_52130 (fragment) [AMN43636.1]
  RHPLAN_28940 [AMN41331.1]
  RHPLAN_66200 [AMN45026.1]
  RHPLAN_52150 [AMN43638.1]
  RHPLAN_52280 [AMN43650.1]
  RHPLAN_53250 [AMN43742.1]
  RHPLAN_50110 [AMN43435.1]
GT2+GT2
  RHPLAN_28960 [AMN41333.1]
GT4
  RHPLAN_20030 [AMN40448.1]
  RHPLAN_65750 [AMN44981.1]
  RHPLAN_22110 [AMN40651.1]
  RHPLAN_53200 [AMN43737.1]
  RHPLAN_13760 [AMN39831.1]
  RHPLAN_53220 [AMN43739.1]
  RHPLAN_67350 [AMN45141.1]
  RHPLAN_50510 [AMN43475.1]
  RHPLAN_03200 [AMN38785.1]
  RHPLAN_50740 [AMN43498.1]
  RHPLAN_06540 [AMN39116.1]
  RHPLAN_52320 [AMN43654.1]
  RHPLAN_06130 [AMN39075.1]
  RHPLAN_53640 [AMN43780.1]
  RHPLAN_13780 [AMN39833.1]
  RHPLAN_12970 [AMN39752.1]
  RHPLAN_50100 [AMN43434.1]
  RHPLAN_53240 [AMN43741.1]
  RHPLAN_53260 [AMN43743.1]
  RHPLAN_53350 [AMN43752.1]
  RHPLAN_50150 [AMN43439.1]
  RHPLAN_16200 [AMN40075.1]
  RHPLAN_06550 [AMN39117.1]
  RHPLAN_53290 [AMN43746.1]
  RHPLAN_34050 [AMN41839.1]
  RHPLAN_06590 [AMN39121.1]
  RHPLAN_53080 [AMN43725.1]
  RHPLAN_52300 [AMN43652.1]
  RHPLAN_36650 [AMN42097.1]
  RHPLAN_38230 [AMN42255.1]
  RHPLAN_29900 [AMN41426.1]
GT9
  RHPLAN_50640 [AMN43488.1]
  RHPLAN_50690 [AMN43493.1]
  RHPLAN_66830 [AMN45089.1]
GT10
  RHPLAN_03300 [AMN38795.1]
GT14
  RHPLAN_09380 [AMN39400.1]
GT19
  RHPLAN_39170 [AMN42349.1]
GT20
  RHPLAN_47790 [AMN43203.1]
GT21
  RHPLAN_37680 [AMN42200.1]
GT25
  RHPLAN_52210 [AMN43644.1]
GT26
  RHPLAN_51840 [AMN43607.1]
GT28
  RHPLAN_58400 [AMN44253.1]
GT30
  RHPLAN_15170 [AMN39972.1]
GT32
  RHPLAN_70550 [AMN45461.1]
  RHPLAN_70560 [AMN45462.1]
GT35
  RHPLAN_55260 [AMN43942.1]
GT41
  RHPLAN_28390 [AMN41276.1]
  RHPLAN_01170 [AMN38582.1]
  RHPLAN_48900 [AMN43314.1]
GT51
  RHPLAN_10260 [AMN39488.1]
  RHPLAN_70160 [AMN45422.1]
  RHPLAN_69460 [AMN45352.1]
  RHPLAN_29230 [AMN41360.1]
  RHPLAN_43620 [AMN42791.1]
  RHPLAN_33450 [AMN41779.1]
GT119
  RHPLAN_58430 [AMN44256.1]
GT121
  RHPLAN_50490 [AMN43473.1]
GTnc
  RHPLAN_50830 [AMN43507.1]
  RHPLAN_50310 [AMN43455.1]
  RHPLAN_53210 [AMN43738.1]
  RHPLAN_53230 [AMN43740.1]
PL22
  RHPLAN_68600 [AMN45266.1]
CE1
  RHPLAN_19960 [AMN40441.1]
CE4
  RHPLAN_46250 [AMN43054.1]
  RHPLAN_44250 [AMN42854.1]
  RHPLAN_36270 [AMN42059.1]
  RHPLAN_40960 [AMN42527.1]
CE9
  RHPLAN_06730 [AMN39135.1]
CE11
  RHPLAN_58320 [AMN44245.1]
CBM48+GH13
  RHPLAN_55320 [AMN43948.1]
  RHPLAN_55310 [AMN43947.1]
  RHPLAN_20040 [AMN40449.1]
  RHPLAN_55300 [AMN43946.1]
CBM50+CBM50
  RHPLAN_34410 [AMN41875.1]